L-kynurenine degradation in Mesorhizobium australicum WSM2073

Class: Amino-acid degradation. Proteins placed by automatic annotation (unreviewed entries).

Sub-pathway: L-alanine and anthranilate from L-kynurenine
Step 1 of 1: kynureninase (EC 3.7.1.3). Genes: kynU (Mesau_04041, L0KNZ5)
  3-hydroxy-L-kynurenine + H2O = 3-hydroxyanthranilate + L-alanine + H(+) [RHEA:25143]
  L-kynurenine + H2O = anthranilate + L-alanine + H(+) [RHEA:16813]
